(R)-pantothenate biosynthesis in Alkaliphilus peptidifermentans DSM 18978

Class: Cofactor biosynthesis. Proteins placed by automatic annotation (unreviewed entries).

Sub-pathway: (R)-pantoate from 3-methyl-2-oxobutanoate
Step 1 of 2: 3-methyl-2-oxobutanoate hydroxymethyltransferase (EC 2.1.2.11). Genes: panB (SAMN03080606_02107, A0A1G5HS11), panB (SAMN03080606_03007, A0A1G5JRQ4)
  (6R)-5,10-methylene-5,6,7,8-tetrahydrofolate + 3-methyl-2-oxobutanoate + H2O = 2-dehydropantoate + (6S)-5,6,7,8-tetrahydrofolate [RHEA:11824]

Sub-pathway: beta-alanine from L-aspartate
Step 1 of 1: aspartate 1-decarboxylase (EC 4.1.1.11). Genes: panD (SAMN03080606_02105, A0A1G5HRQ3), panD (SAMN03080606_02257, A0A1G5I4H8)
  L-aspartate + H(+) = beta-alanine + CO2 [RHEA:19497]

Sub-pathway: (R)-pantothenate from (R)-pantoate and beta-alanine
Step 1 of 1: pantoate--beta-alanine ligase (AMP-forming) (EC 6.3.2.1). Genes: panC (SAMN03080606_02106, A0A1G5HRJ8)
  (R)-pantoate + beta-alanine + ATP = (R)-pantothenate + AMP + diphosphate + H(+) [RHEA:10912]
